Pentose phosphate pathway - Gordonia phthalatica
KEGG pathway goq00030
Organism: Gordonia phthalatica (Prokaryotes > Bacteria > Actinomycetota > Gordonia)
The steps and any description are KEGG's general ones. This genome's genes are matched to them by orthology.
Only part of this genome's gene assignments is listed here.
Class: Metabolism > Carbohydrate metabolism

Reactions
  beta-D-Glucose 6-phosphate => D-Glucono-1,5-lactone 6-phosphate. beta-D-Glucose 6-phosphate + NADP+ <=> D-Glucono-1,5-lactone 6-phosphate + NADPH + H+ (R02736, EC 1.1.1.363, 1.1.1.49). Catalysed by glucose-6-phosphate 1-dehydrogenase: ACH46_10080.
  beta-D-Glucose 6-phosphate => D-Glucono-1,5-lactone 6-phosphate. beta-D-Glucose 6-phosphate + NAD+ <=> D-Glucono-1,5-lactone 6-phosphate + NADH + H+ (R10907, EC 1.1.1.363). Catalysed by glucose-6-phosphate 1-dehydrogenase: ACH46_10080.
  D-Ribulose 5-phosphate <=> D-Ribose 5-phosphate. D-Ribose 5-phosphate <=> D-Ribulose 5-phosphate (R01056, EC 5.3.1.6). Catalysed by ribose 5-phosphate isomerase B: ACH46_08140.
  D-Fructose 1,6-bisphosphate => D-Fructose 6-phosphate. D-Fructose 1,6-bisphosphate + H2O <=> D-Fructose 6-phosphate + Orthophosphate (R00762, EC 3.1.3.11). Catalysed by fructose-1,6-bisphosphatase II: glpX (ACH46_06045).
  D-Ribose <=> D-Ribose 5-phosphate. ATP + D-Ribose <=> ADP + D-Ribose 5-phosphate (R01051, EC 2.7.1.15). Catalysed by ribokinase: ACH46_07135.
  Deoxyribose <=> 2-Deoxy-D-ribose 5-phosphate. 2-Deoxy-D-ribose 5-phosphate + ADP <=> Deoxyribose + ATP (R02750, EC 2.7.1.15). Catalysed by ribokinase: ACH46_07135.

Modules complete in this genome
  Pentose phosphate pathway, non-oxidative phase, fructose-6P => ribose-5P (M00007)
